Organism: Mycolicibacterium wolinskyi. Proteins placed by automatic annotation (unreviewed entries).

Sub-pathway: isopentenyl diphosphate from 1-deoxy-D-xylulose 5-phosphate
Step 1 of 6: 1-deoxy-D-xylulose-5-phosphate reductoisomerase (EC 1.1.1.267). Genes: dxr (AFM11_21600, A0A132PIG1)
  2-C-methyl-D-erythritol 4-phosphate + NADP(+) = 1-deoxy-D-xylulose 5-phosphate + NADPH + H(+) [RHEA:13717]
Step 2 of 6: 2-C-methyl-D-erythritol 4-phosphate cytidylyltransferase (EC 2.7.7.60). Genes: ispD (AFM11_16020, A0A132PLT8)
  2-C-methyl-D-erythritol 4-phosphate + CTP + H(+) = 4-CDP-2-C-methyl-D-erythritol + diphosphate [RHEA:13429]
Step 3 of 6: 4-(cytidine 5'-diphospho)-2-C-methyl-D-erythritol kinase (EC 2.7.1.148). Genes: ispE (AFM11_04065, A0A132PTL6)
  4-CDP-2-C-methyl-D-erythritol + ATP = 4-CDP-2-C-methyl-D-erythritol 2-phosphate + ADP + H(+) [RHEA:18437]
Step 4 of 6: 2-C-methyl-D-erythritol 2,4-cyclodiphosphate synthase (EC 4.6.1.12). Genes: ispF (AFM11_16025, A0A132PLV8)
  4-CDP-2-C-methyl-D-erythritol 2-phosphate = 2-C-methyl-D-erythritol 2,4-cyclic diphosphate + CMP [RHEA:23864]
Step 5 of 6: (E)-4-hydroxy-3-methylbut-2-enyl-diphosphate synthase (flavodoxin) (EC 1.17.7.3). Genes: ispG (AFM11_21610, A0A132PJ52)
  (2E)-4-hydroxy-3-methylbut-2-enyl diphosphate + oxidized [flavodoxin] + H2O + 2 H(+) = 2-C-methyl-D-erythritol 2,4-cyclic diphosphate + reduced [flavodoxin] [RHEA:43604]
Step 6 of 6: 4-hydroxy-3-methylbut-2-enyl diphosphate reductase (EC 1.17.7.4). Genes: ispH (AFM11_05150, A0A132PTF2)
  isopentenyl diphosphate + 2 oxidized [2Fe-2S]-[ferredoxin] + H2O = (2E)-4-hydroxy-3-methylbut-2-enyl diphosphate + 2 reduced [2Fe-2S]-[ferredoxin] + 2 H(+) [RHEA:24488]
  dimethylallyl diphosphate + 2 oxidized [2Fe-2S]-[ferredoxin] + H2O = (2E)-4-hydroxy-3-methylbut-2-enyl diphosphate + 2 reduced [2Fe-2S]-[ferredoxin] + 2 H(+) [RHEA:24825]

Pathway: isopentenyl diphosphate biosynthesis via DXP pathway (isoprenoid biosynthesis) in Mycolicibacterium wolinskyi.
